L-proline biosynthesis in Natrinema gari JCM 14663

Class: Amino-acid biosynthesis. Proteins placed by automatic annotation (unreviewed entries).

Sub-pathway: L-glutamate 5-semialdehyde from L-glutamate
Step 1 of 2: glutamate 5-kinase (EC 2.7.2.11). Genes: proB (C486_07038, L9Z4T2)
  L-glutamate + ATP = L-glutamyl 5-phosphate + ADP [RHEA:14877]
Step 2 of 2: glutamate-5-semialdehyde dehydrogenase (EC 1.2.1.41). Genes: proA (C486_07033, L9Z891)
  L-glutamate 5-semialdehyde + phosphate + NADP(+) = L-glutamyl 5-phosphate + NADPH + H(+) [RHEA:19541]

Sub-pathway: L-proline from L-glutamate 5-semialdehyde
Step 1 of 1: pyrroline-5-carboxylate reductase (EC 1.5.1.2). Genes: proC (C486_07043, L9Z4G8)
  L-proline + NADP(+) = (S)-1-pyrroline-5-carboxylate + NADPH + 2 H(+) [RHEA:14109]
  L-proline + NAD(+) = (S)-1-pyrroline-5-carboxylate + NADH + 2 H(+) [RHEA:14105]
